# Cell wall organisation > cell wall proteins > hydroxyproline-rich glycoprotein activities > extensin activities > extensin glycosylation > alpha-1,3-arabinofuranosyltransferase *(ExAD)

Organism: Solanum tuberosum
Source: MapMan bin assignment (Mercator4 v7, UniTato)

Genes assigned to this bin (1):
- Soltu.DM.03G009610

Identifier: 21.4.1.3.3.5
Parent bin: Cell wall organisation > cell wall proteins > hydroxyproline-rich glycoprotein activities > extensin activities > extensin glycosylation
